Pathway: Valine, leucine and isoleucine biosynthesis - Oxalobacter vibrioformis
KEGG pathway ovb00290
Organism: Oxalobacter vibrioformis (Prokaryotes > Bacteria > Betaproteobacteria > Oxalobacter)
Derived from the reference map by orthology, which does not show that the pathway is active here.
Only part of this genome's gene assignments is listed here.
Class: Metabolism > Amino acid metabolism

[Valine/isoleucine biosynthesis, pyruvate => valine / 2-oxobutanoate => isoleucine (module M00019, complete in this genome)]
1. Pyruvate => (S)-2-Acetolactate. (S)-2-Acetolactate + CO2 <=> 2 Pyruvate (R00226, EC 2.2.1.6). Catalysed by acetolactate synthase I/II/III large subunit: NB640_08500; acetolactate synthase I/III small subunit: ilvN (NB640_08495).
2. (S)-2-Acetolactate <=> 3-Hydroxy-3-methyl-2-oxobutanoic acid (R05071, EC 1.1.1.86). Catalysed by ketol-acid reductoisomerase: ilvC (NB640_08490).
3. 3-Hydroxy-3-methyl-2-oxobutanoic acid <=> (R)-2,3-Dihydroxy-3-methylbutanoate. (R)-2,3-Dihydroxy-3-methylbutanoate + NADP+ <=> 3-Hydroxy-3-methyl-2-oxobutanoic acid + NADPH + H+ (R04440, EC 1.1.1.86). Catalysed by ketol-acid reductoisomerase: ilvC.
Alternative to steps 2-3: (S)-2-Acetolactate => (R)-2,3-Dihydroxy-3-methylbutanoate. (R)-2,3-Dihydroxy-3-methylbutanoate + NADP+ <=> (S)-2-Acetolactate + NADPH + H+ (R04439, EC 1.1.1.86). Catalysed by ketol-acid reductoisomerase: ilvC.
4. (R)-2,3-Dihydroxy-3-methylbutanoate => 3-Methyl-2-oxobutanoic acid. (R)-2,3-Dihydroxy-3-methylbutanoate <=> 3-Methyl-2-oxobutanoic acid + H2O (R04441, EC 4.2.1.9). Catalysed by dihydroxy-acid dehydratase: ilvD (NB640_08055).
5. 3-Methyl-2-oxobutanoic acid => L-Valine. L-Valine + 2-Oxoglutarate <=> 3-Methyl-2-oxobutanoic acid + L-Glutamate (R01214, EC 2.6.1.42). Catalysed by branched-chain amino acid aminotransferase: NB640_02145.
6. New starting compound: 2-Oxobutanoate => (S)-2-Aceto-2-hydroxybutanoate. Pyruvate + 2-Oxobutanoate <=> (S)-2-Aceto-2-hydroxybutanoate + CO2 (R08648, EC 2.2.1.6). Catalysed by acetolactate synthase I/II/III large subunit: NB640_08500; acetolactate synthase I/III small subunit: ilvN.
7. (S)-2-Aceto-2-hydroxybutanoate <=> (R)-3-Hydroxy-3-methyl-2-oxopentanoate (R05069, EC 1.1.1.86). Catalysed by ketol-acid reductoisomerase: ilvC.
8. (R)-3-Hydroxy-3-methyl-2-oxopentanoate <=> (R)-2,3-Dihydroxy-3-methylpentanoate. (R)-2,3-Dihydroxy-3-methylpentanoate + NADP+ <=> (R)-3-Hydroxy-3-methyl-2-oxopentanoate + NADPH + H+ (R05068, EC 1.1.1.86). Catalysed by ketol-acid reductoisomerase: ilvC.
9. (R)-2,3-Dihydroxy-3-methylpentanoate => (S)-3-Methyl-2-oxopentanoic acid. (R)-2,3-Dihydroxy-3-methylpentanoate <=> (S)-3-Methyl-2-oxopentanoic acid + H2O (R05070, EC 4.2.1.9). Catalysed by dihydroxy-acid dehydratase: ilvD.
10. (S)-3-Methyl-2-oxopentanoic acid => L-Isoleucine. L-Isoleucine + 2-Oxoglutarate <=> (S)-3-Methyl-2-oxopentanoic acid + L-Glutamate (R02199, EC 2.6.1.42). Catalysed by branched-chain amino acid aminotransferase: NB640_02145.

[Leucine biosynthesis, 2-oxoisovalerate => 2-oxoisocaproate (module M00432, complete in this genome)]
1. 3-Methyl-2-oxobutanoic acid + Acetyl-CoA => alpha-Isopropylmalate. alpha-Isopropylmalate + CoA <=> Acetyl-CoA + 3-Methyl-2-oxobutanoic acid + H2O (R01213, EC 2.3.3.13). Catalysed by 2-isopropylmalate synthase: NB640_09040.
2. alpha-Isopropylmalate <=> (2R,3S)-3-Isopropylmalate. alpha-Isopropylmalate <=> 2-Isopropylmaleate + H2O (R03968, EC 4.2.1.33). Catalysed by 3-isopropylmalate/(R)-2-methylmalate dehydratase large subunit: leuC (NB640_03935); 3-isopropylmalate/(R)-2-methylmalate dehydratase small subunit: leuD (NB640_03925). Then: (2R,3S)-3-Isopropylmalate <=> 2-Isopropylmaleate + H2O (R04001, EC 4.2.1.33). Catalysed by 3-isopropylmalate/(R)-2-methylmalate dehydratase large subunit: leuC; 3-isopropylmalate/(R)-2-methylmalate dehydratase small subunit: leuD.
3. (2R,3S)-3-Isopropylmalate => 4-Methyl-2-oxopentanoate. (2R,3S)-3-Isopropylmalate + NAD+ <=> (2S)-2-Isopropyl-3-oxosuccinate + NADH + H+ (R04426, EC 1.1.1.85). Catalysed by 3-isopropylmalate dehydrogenase: leuB (NB640_03920). Then: 4-Methyl-2-oxopentanoate + CO2 <=> (2S)-2-Isopropyl-3-oxosuccinate (R01652). Non-enzymatic.

[Isoleucine biosynthesis, pyruvate => 2-oxobutanoate (module M00535, partly present)]
1. Pyruvate => (R)-2-Methylmalate. Reaction R07399.
2. (R)-2-Methylmalate => 2-Methylmaleate. (R)-2-Methylmalate <=> 2-Methylmaleate + H2O (R03896, EC 4.2.1.35). Catalysed by 3-isopropylmalate/(R)-2-methylmalate dehydratase large subunit: leuC; 3-isopropylmalate/(R)-2-methylmalate dehydratase small subunit: leuD.
3. 2-Methylmaleate => D-erythro-3-Methylmalate. 2-Methylmaleate + H2O <=> D-erythro-3-Methylmalate (R03898, EC 4.2.1.35). Catalysed by 3-isopropylmalate/(R)-2-methylmalate dehydratase large subunit: leuC; 3-isopropylmalate/(R)-2-methylmalate dehydratase small subunit: leuD.
4. D-erythro-3-Methylmalate => 2-Oxobutanoate. 2-Oxobutanoate + CO2 + NADH + H+ <=> D-erythro-3-Methylmalate + NAD+ (R00994, EC 1.1.1.85). Catalysed by 3-isopropylmalate dehydrogenase: leuB.

[Further reactions]
L-Threonine => 2-Oxobutanoate. L-Threonine <=> 2-Oxobutanoate + Ammonia (R00996, EC 4.3.1.19). Catalysed by threonine dehydratase: ilvA (NB640_07545).
L-Leucine <=> 4-Methyl-2-oxopentanoate. L-Leucine + 2-Oxoglutarate <=> 4-Methyl-2-oxopentanoate + L-Glutamate (R01090, EC 2.6.1.42). Catalysed by branched-chain amino acid aminotransferase: NB640_02145.

[Modules complete in this genome]
Valine/isoleucine biosynthesis, pyruvate => valine / 2-oxobutanoate => isoleucine (M00019)
Isoleucine biosynthesis, threonine => 2-oxobutanoate => isoleucine (M00570)
Leucine biosynthesis, 2-oxoisovalerate => 2-oxoisocaproate (M00432)
